Cell lineage map for neuronal differentiation
Rattus norvegicus pathway, WikiPathways WP5417
This pathway was inferred from Homo sapiens pathway WP5417.gpml (WP5417_r139855) with a 95.0% conversion rate.
Classified as: ectodermal cell; neural crest cell; dopaminergic neuron; serotonergic neuron; noradrenergic neuron; glutamatergic neuron; endodermal cell; cholinergic neuron; GABAergic neuron; oligodendrocyte; mesodermal cell; neural progenitor cell; neuron; astrocyte; regulatory pathway; stem cell

This cell lineage map consists of a set of cell types emerging during neural differentiation. 
A selection of cell type-specific markers was made based on literature 
(e.g. Beccari et al., 2018, https://doi.org/10.1038/s41586-018-0578-0; 
Kügler et al., 2010, https://doi.org/10.14573/altex.2010.1.16; 
Spangler et al., 2018, https://doi.org/10.1016/j.scr.2018.07.022; 
Tao and Zhang, 2016, https://doi.org/10.1016/j.stem.2016.10.015) 
to distinguish these different cell types. 
This map was published in: Victoria de Leeuw et al., 2020, NeuroToxicology 76, 1-9. https://doi.org/10.1016/j.neuro.2019.09.014.

Interactions:
- Cdh1 -- Dll1
- Cdh1 -- Bmp4
- Cdh1 -- Foxa2
- Dll1 -- Cdh2
- Dll1 -- Cd24
- Dll1 -- Ap2a1
- Cdh2 -- Dcx
- Cdh2 -- Aqp4
- Cdh2 -- Cldn11
- Dcx -- Map2
- Map2 -- Gls
- Map2 -- Gabbr1
- Map2 -- Glra1
- Map2 -- Ache
- Map2 -- Foxa2
- Map2 -- Fev
- Map2 -- Adra2a
- Rbfox3 -- Bsn
- Rbfox3 -- Cacng2

Also drawn, without a connecting line: DPPA2; Evx1; Fabp7; Tbr1; Nefl; Glul; Dppa3l1; Hes1; Hes5; Tubb3; Nefm; Grin1; Eras; Hes3; Pax6; Grin2b; Esrrb; Lhx1; Nes; Slc17a6; Fbxo15; Notch1; Tnc; Slc17a7; Aldh1l1; Fgf4; Slc6a1; Gfap; Cask; Fut4; Slc1a2; Erc1; Klf4; Gabbr2; Lef1; Cd34; Slc1a3; Lin7a; Nanog; Gad1; NEWGENE_1310011 (Mixl1); Itga6; S100b; Pclo; Nodal; Gad2; Pecam1; Itgb1; Ppfia1; Glra2; Pou5f1; Tbxt; KRT15; Rimbp2; Glra3; Sox2; Tpm1; Rims2; GLRA4; Zfp42l; Cnp; Snap25; Glrb; Cspg4; Syp; Slc6a5; Ap2a2; Mbp; Unc13a; Slc6a9; Gata4; Foxd3; Mog; Gata6; MSX1; Olig2; CHAT; Hnf4a; Msx2; SLC18A3; Sox17; Ngfr; Dlg1; Pax3; Dlg2; Kcnj6; Robo1; Dlg3; Lmx1b; Sox10; Dlg4; Nr4a2; Sox9; Gphn; Slc6a3; Twist1; Homer1; Th; Twist2; Homer2; Snai1; Homer3; Htr6; SNAI2; Shank1; Htr5a; Shank3; Slc6a4; Nlgn1; Adra2b; Tph1; Adra2c; Slc6a2

Genes and proteins (133): Dppa3l1, Pou5f1, Sox2, Zfp42l, Hes1, Notch1, Pecam1, Tbxt, Tpm1, Tnc, Itgb1, Krt15, Itga6, Msx2, Ngfr, Pax3, Robo1, Sox10, Sox9, Twist1, Twist2, Snai1, Snai2, Slc1a2, Slc1a3, S100b, Cspg4, Mbp, Mog, Olig2, Lin7a, Rims2, Syp, Dlg4, Homer2, Slc17a6, Slc6a1, Gad1, Gad2, Glrb, Slc6a5, Slc18a3, Th, Slc6a3, Slc6a2, Adra2b, Tph1, Slc6a4, Cldn11, Gphn, Chat, Shank3, Grin2b, Ache, Snap25, Nodal, Aldh1l1, Glra2, Nanog, Htr6, Rbfox3, Sox17, Gabbr1, Mixl1, Eras, Kcnj6, Esrrb, Cask, Pclo, Adra2c, Nes, Lef1, Ppfia1, Fabp7, Homer3, Nlgn1, Erc1, Unc13a, Foxa2, Lmx1b, Nefl, Gfap, Homer1, Gata4, Grin1, Nefm, Nr4a2, Gls, Glra4, Pax6, Klf4, Ap2a2, Bsn, Cdh2, Hnf4a, Lhx1, Fev, Cnp, Glra3, Dll1, Evx1, Aqp4, Shank1, Ap2a1, Glra1, Dlg3, Hes5, Cacng2, Dcx, Cdh1, Slc17a7, Cd24, Slc6a9, Msx1, Foxd3, Dlg2, Gabbr2, Fbxo15, Glul, Tbr1, Rimbp2, Bmp4, Hes3, Dppa2, Htr5a, Tubb3, Dlg1, Map2, Fgf4, Gata6, Cd34, Fut4, Adra2a

Diagram labels: Stem cell; Ectoderm; Neural progenitor; Immature neuron; Mature neuron; Glutamatergic; Astrocyte; Pre-synapse; GABAergic; Mesoderm; Non-neural ectoderm; Glycinergic; Oligodendrocyte; Neural crest; Endoderm; Cholinergic; Post-synapse; Dopaminergic; Serotonergic; Noradrenergic
References:
- Multi-axial self-organization properties of mouse embryonic stem cells into gastruloids . DOI 10.1038/s41586-018-0578-0
- Differential effects of fluoxetine and venlafaxine in the neural embryonic stem cell test (ESTn) revealed by a cell lineage map . DOI 10.1016/j.neuro.2019.09.014
- Markers of murine embryonic and neural stem cells, neurons and astrocytes: Reference points for developmental neurotoxicity testing . DOI 10.14573/altex.2010.1.16
- Neural Subtype Specification from Human Pluripotent Stem Cells . DOI 10.1016/j.stem.2016.10.015
- A single cell transcriptional portrait of embryoid body differentiation and comparison to progenitors of the developing embryo . DOI 10.1016/j.scr.2018.07.022